# Pathogenic Escherichia coli infection - Chionomys nivalis (European snow vole)
KEGG pathway cnl05130
Organism: Chionomys nivalis (European snow vole) (Eukaryotes > Animals > Mammals > Rodents)
Genes are placed on KEGG's reference pathway by orthology. The organism may not use every step.
Only part of this genome's gene assignments is listed here.
Class: Human Diseases > Infectious disease: bacterial

Interactions and regulation (reference wiring, genes placed by orthology)
- Rac1 activates the complex of Wasf1/Wasf2/Wasf3 + Abi1 + Nckap1/Nckap1l + Cyfip1/Cyfip2 + Brk1.
- Cyth2 group (Cyth2, Cyth3, Cyth1, Cyth4) activates Arf6.
- Arf6 activates Arf1.
- Arf1 activates the complex of Wasf1/Wasf2/Wasf3 + Abi1 + Nckap1/Nckap1l + Cyfip1/Cyfip2 + Brk1.
- Arhgef1 activates Cdc42/130867836 [CDC42].
- Cdc42/130867836 [CDC42] indirectly activates Actb/Actg1/130875114 [ACTB_G1].
- Wasf1/Wasf2/Wasf3 activates Actr2 group (Actr2, Actr3, Actr3b, Arpc5l, Arpc5, Arpc4, Arpc3, Arpc1b, Arpc1a, Arpc2, 130887975 [ARPC5], 130862915 [ARPC3]).
- Actr2 group activates Actb/Actg1/130875114 [ACTB_G1].
- Myo1a group (Myo1a, Myo1b, Myo1h, Myo1e, Myo1f, Myo1g, Myo1d, Myo1c, Myo5c, Myo5a, Myo5b, Myo6, Myh14, Myh11, Myh10, Myh9) binds Actb/Actg1/130875114 [ACTB_G1].
- Rac1 activates Wasf2.
- Wasf2 activates Actr2 group.
- F2 activates Lpar1 group (Lpar1, Lpar2, Lpar4, Lpar5, F2r).
- Lpar1 group activates Gna13.
- Gna13 activates Arhgef1/Arhgef11/Arhgef12.
- 1-Acyl-sn-glycerol 3-phosphate activates Lpar1 group.
- Nherf1 activates Ezr.
- Cdc42/130867836 [CDC42] activates Wasl.
- Wasl activates Actr2 group.
- Il1b activates Il1r1.
- Il1r1 activates Myd88.
- Ptpn11 inhibits Traf6.
- Traf6 activates the complex of Tab1/Tab2/Tab3 + Map3k7.
- The complex of Tab1/Tab2/Tab3 + Map3k7 activates the complex of Ikbkb + Chuk + Ikbkg by phosphorylation.
- The complex of Tab1/Tab2/Tab3 + Map3k7 indirectly activates Mapk1/Mapk3, Mapk8/Mapk10/Mapk9 and Mapk12 group (Mapk12, Mapk11, Mapk14, Mapk13).
- The complex of Ikbkb + Chuk + Ikbkg phosphorylates Nfkbia/Nfkbib.
- Nfkbia/Nfkbib dissociates from the complex of Rela + Nfkb1.
- The complex of Rela + Nfkb1 induces expression of Tnf, Il1b and Il6.
- Mapk8/Mapk10/Mapk9 activates Fos/Jun by phosphorylation.
- Fos/Jun induces expression of Tnf, Il1b and Il6.
- Mapk1/Mapk3 activates Fos/Jun by phosphorylation.
- Mapk12 group activates Fos/Jun by phosphorylation.
- Wipf1/Wipf2/Wipf3 activates Wasl.
- Myd88 activates Irak1/Irak4.
- Irak1/Irak4 activates Traf6.
- Tradd activates Traf2.
- Traf2 activates Ripk1.
- Ripk1 activates the complex of Tab1/Tab2/Tab3 + Map3k7.
- 130867551 [GAPDH] group (130867551 [GAPDH], 130874412 [GAPDH], 130874741 [GAPDH], 130877244 [GAPDH], 130888020 [GAPDH]) activates Traf2.
- The complex of Fadd + Tradd activates Casp8.
- Casp8 activates Casp3 and Casp7.
- Fadd activates Casp8.
- Tmbim6 inhibits Bak1 and Bax.
- Bax indirectly activates 130879326 [CYC].
- 130879326 [CYC] activates Casp9.
- Casp9 activates Casp3 and Casp7.
- Bak1 indirectly activates 130879326 [CYC].
- Abcf2 indirectly inhibits Casp9.
- Nlrp3 activates Pycard.

Genes
- 130867551: glyceraldehyde-3-phosphate dehydrogenase-like [K00134; EC 1.2.1.12]
- 130874412: glyceraldehyde-3-phosphate dehydrogenase [K00134; EC 1.2.1.12]
- 130874741: glyceraldehyde-3-phosphate dehydrogenase-like [K00134; EC 1.2.1.12]
- 130877244: glyceraldehyde-3-phosphate dehydrogenase-like [K00134; EC 1.2.1.12]
- 130888020: glyceraldehyde-3-phosphate dehydrogenase [K00134; EC 1.2.1.12]
- F2 (130881886): coagulation factor II (thrombin) [K01313; EC 3.4.21.5]
- Bax (130868963): apoptosis regulator BAX [K02159]
- Casp3 (130863228): caspase 3 [K02187; EC 3.4.22.56]
- Fadd (130880741): FAS-associated death domain protein [K02373]
- Nfkb1 (130889425): nuclear factor NF-kappa-B p105 subunit [K02580]
- Nfkbib (130869869): NF-kappa-B inhibitor beta [K02581]
- Ripk1 (130885792): receptor-interacting serine/threonine-protein kinase 1 [K02861; EC 2.7.11.1]
- Tnf (130862300): tumor necrosis factor superfamily, member 2 [K03156]
- Tradd (130863477): tumor necrosis factor receptor type 1-associated DEATH domain protein [K03171]
- Traf2 (130864554): TNF receptor-associated factor 2 [K03173; EC 2.3.2.27]
- Traf6 (130881493): TNF receptor-associated factor 6 [K03175; EC 2.3.2.27]
- F2r (130887609): coagulation factor II (thrombin) receptor [K03914]
- Lpar4 (130867210): lysophosphatidic acid receptor 4 [K04275]
- Lpar1 (130888227): lysophosphatidic acid receptor 1 [K04289]
- Lpar2 (130863234): lysophosphatidic acid receptor 2 [K04291]
- Mapk1 (130870805): mitogen-activated protein kinase 1/3 [K04371; EC 2.7.11.24]
- Mapk3 (130879475): mitogen-activated protein kinase 1/3 [K04371; EC 2.7.11.24]
- Fos (130883146): proto-oncogene protein c-fos [K04379]
- Il1r1 (130862302): interleukin 1 receptor type I [K04386]
- Faslg (130875099): tumor necrosis factor ligand superfamily member 6 [K04389]
- Rac1 (130871553): Ras-related C3 botulinum toxin substrate 1 [K04392]
- 130867836: cell division control protein 42 [K04393]
- Cdc42 (130883856): cell division control protein 42 [K04393]
- Casp7 (130879587): caspase 7 [K04397; EC 3.4.22.60]
- Casp8 (130866911): caspase 8 [K04398; EC 3.4.22.61]
- Casp9 (130884252): caspase 9 [K04399; EC 3.4.22.62]
- Tab1 (130889023): TAK1-binding protein 1 [K04403]
- Tab2 (130866913): TAK1-binding protein 2 [K04404]
- Pak2 (130871108): p21-activated kinase 2 [K04410; EC 2.7.11.1]
- Map3k7 (130888034): mitogen-activated protein kinase kinase kinase 7 [K04427; EC 2.7.11.25]
- Mapk8 (130874297): mitogen-activated protein kinase 8/9/10 (c-Jun N-terminal kinase) [K04440; EC 2.7.11.24]
- Mapk10 (130875479): mitogen-activated protein kinase 8/9/10 (c-Jun N-terminal kinase) [K04440; EC 2.7.11.24]
- Mapk9 (130876768): mitogen-activated protein kinase 8/9/10 (c-Jun N-terminal kinase) [K04440; EC 2.7.11.24]
- Mapk12 (130888470): p38 MAP kinase [K04441; EC 2.7.11.24]
- Mapk11 (130888694): p38 MAP kinase [K04441; EC 2.7.11.24]
- Mapk14 (130890476): p38 MAP kinase [K04441; EC 2.7.11.24]
- Mapk13 (130890636): p38 MAP kinase [K04441; EC 2.7.11.24]
- Jun (130884233): transcription factor AP-1 [K04448]
- Chuk (130879371): inhibitor of nuclear factor kappa-B kinase subunit alpha [K04467; EC 2.7.11.10]
- Rock1 (130886490): Rho-associated protein kinase 1 [K04514; EC 2.7.11.39]
- Il1b (130881861): interleukin 1 beta [K04519]
- Gna13 (130877727): guanine nucleotide-binding protein subunit alpha-13 [K04639]
- Myd88 (130872931): myeloid differentiation primary response protein MyD88 [K04729]
- Irak1 (130867725): interleukin-1 receptor-associated kinase 1 [K04730; EC 2.7.11.1]
- Irak4 (130888875): interleukin-1 receptor-associated kinase 4 [K04733; EC 2.7.11.1]
- Nfkbia (130882516): NF-kappa-B inhibitor alpha [K04734]
- Rela (130880360): transcription factor p65 [K04735]
- Il6 (130887863): interleukin 6 [K05405]
- 130872819: interleukin 18 [K05482]
- Baiap2 (130876854): BAI1-associated protein 2 [K05627]
- Actb (130871006): actin beta/gamma 1 [K05692]
- 130875114: actin beta/gamma 1 [K05692]
- Actg1 (130877195): actin beta/gamma 1 [K05692]
- Fyn (130890613): tyrosine-protein kinase Fyn [K05703; EC 2.7.10.2]
- Src (130881201): tyrosine-protein kinase Src [K05704; EC 2.7.10.2]
- Itgb1 (130863484): integrin beta 1 [K05719]
- Pak3 (130867327): p21-activated kinase 3 [K05733; EC 2.7.11.1]
- Wasf2 (130883914): WAS protein family, member 2 [K05748]
- Cyfip1 (130865503): cytoplasmic FMR1 interacting protein [K05749]
- Cyfip2 (130876947): cytoplasmic FMR1 interacting protein [K05749]
- Nckap1 (130864404): NCK-associated protein 1 [K05750]
- Nckap1l (130888559): NCK-associated protein 1 [K05750]
- Brk1 (130874118): chromosome 3 open reading frame 10 [K05752]
- Wasf1 (130869877): WAS protein family, member 1 [K05753]
- Arpc5l (130864949): actin related protein 2/3 complex, subunit 5 [K05754]
- Arpc5 (130874923): actin related protein 2/3 complex, subunit 5 [K05754]
- 130887975: actin related protein 2/3 complex, subunit 5 [K05754]
- Arpc4 (130873571): actin related protein 2/3 complex, subunit 4 [K05755]
- 130862915: actin related protein 2/3 complex, subunit 3 [K05756]
- Arpc3 (130871243): actin related protein 2/3 complex, subunit 3 [K05756]
- Arpc1b (130870778): actin related protein 2/3 complex, subunit 1A/1B [K05757]
- Arpc1a (130872069): actin related protein 2/3 complex, subunit 1A/1B [K05757]
- Arpc2 (130865316): actin related protein 2/3 complex, subunit 2 [K05758]
- Wasf3 (130871802): WAS protein family, member 3 [K06083]
- 130862697: claudin [K06087]
- Cldn23 (130862995): claudin [K06087]
- 130863023: claudin [K06087]
- Cldn11 (130865902): claudin [K06087]
- Cldn12 (130867131): claudin [K06087]
- Cldn20 (130867255): claudin [K06087]
- Cldn2 (130868087): claudin [K06087]
- Cldn1 (130871230): claudin [K06087]
- Cldn5 (130871516): claudin [K06087]
- Cldn4 (130871704): claudin [K06087]
- Cldn3 (130871741): claudin [K06087]
- Cldn15 (130871867): claudin [K06087]
- Cldn14 (130871954): claudin [K06087]
- Cldn16 (130872159): claudin [K06087]
- Cldn8 (130872188): claudin [K06087]
- Cldn17 (130872200): claudin [K06087]
- Cldn18 (130872975): claudin [K06087]
- Cldn25 (130873724): claudin [K06087]
- Cldn7 (130878111): claudin [K06087]
- Cldn9 (130878300): claudin [K06087]
- Cldn6 (130878354): claudin [K06087]
- Cldn19 (130884142): claudin [K06087]
- Cldn10 (130885335): claudin [K06087]
- Ocln (130887635): occludin [K06088]
- Hcls1 (130871525): cortactin [K06106]
- Cttn (130879544): cortactin [K06106]
- Abcf2 (130887648): ATP-binding cassette, subfamily F, member 2 [K06185]
- Abl1 (130864440): abelson tyrosine-protein kinase 1 [K06619; EC 2.7.10.2]
- Ikbkb (130862735): inhibitor of nuclear factor kappa-B kinase subunit beta [K07209; EC 2.7.11.10]
- Ikbkg (130867268): inhibitor of nuclear factor kappa-B kinase subunit gamma [K07210]
- Ptpn11 (130871063): tyrosine-protein phosphatase non-receptor type 11 [K07293; EC 3.1.3.48]
- 130886734: tubulin alpha-3 chain-like [K07374]
- Tuba1a (130888548): tubulin alpha-1A chain [K07374]
- Tubb3 (130863318): tubulin beta [K07375]
- Tubb4b (130864466): tubulin beta [K07375]
- 130869618: tubulin beta [K07375]
- Tubb4a (130875510): tubulin beta [K07375]
- Tubb1 (130881374): tubulin beta [K07375]
- Tubb2a (130885493): tubulin beta [K07375]
- 130885652: tubulin beta [K07375]
- Tubb6 (130886487): tubulin beta [K07375]
- Tubb (130890563): tubulin beta [K07375]
- Arhgef12 (130872479): Rho guanine nucleotide exchange factor 12 [K07532]
- 130873061: Ras-related protein Rab-1A [K07874]
- Rab1a (130875464): Ras-related protein Rab-1A [K07874]
- Arf1 (130876984): ADP-ribosylation factor 1 [K07937]
- Arf6 (130882598): ADP-ribosylation factor 6 [K07941]
- Ezr (130870101): ezrin [K08007]
- Lpar5 (130887638): lysophosphatidic acid receptor 5 [K08390]
- 130879326: cytochrome c-like [K08738]
- Myh14 (130868940): myosin heavy chain 9/10/11/14 [K10352]
- Myh11 (130876931): myosin heavy chain 9/10/11/14 [K10352]
- Myh10 (130877878): myosin heavy chain 9/10/11/14 [K10352]
- Myh9 (130888358): myosin heavy chain 9/10/11/14 [K10352]
- Myo1a (130866344): myosin I [K10356]
- Myo1b (130866928): myosin I [K10356]
- Myo1h (130871905): myosin I [K10356]
- Myo1e (130873420): myosin I [K10356]
- Myo1f (130875645): myosin I [K10356]
- Myo1g (130875676): myosin I [K10356]
- Myo1d (130877408): myosin I [K10356]
- Myo1c (130878236): myosin I [K10356]
- Myo5c (130873221): myosin V [K10357]
- Myo5a (130873906): myosin V [K10357]
- Myo5b (130887049): myosin V [K10357]
- Myo6 (130873819): myosin VI [K10358]
- Nucleolin (130869915): nucleolin [K11294]
- 130875431: nucleolin [K11294]
- Arhgef1 (130864208): Rho guanine nucleotide exchange factor 1 [K12330]
- Arhgef11 (130889377): Rho guanine nucleotide exchange factor 11 [K12331]
- Tab3 (130867855): TAK1-binding protein 3 [K12793]
- Pycard (130880426): apoptosis-associated speck-like protein containing a CARD [K12799]
- Nlrp3 (130877754): NACHT, LRR and PYD domains-containing protein 3 [K12800]
- Nherf1 (130878764): sodium/hydrogen exchange regulatory cofactor NHE-RF1 [K13365]
- Sec24a (130877280): protein transport protein SEC24 [K14007]
- Sec24c (130885292): protein transport protein SEC24 [K14007]
- Sec24b (130889326): protein transport protein SEC24 [K14007]
- Sec24d (130889529): protein transport protein SEC24 [K14007]
- Bak1 (130862445): Bcl-2 homologous antagonist/killer [K14021]
- Actr2 (130875729): actin-related protein 2 [K17260]
- Rock2 (130887689): Rho-associated protein kinase 2 [K17388; EC 2.7.11.39]
- Cyth2 (130868974): cytohesin [K18441]
- Cyth3 (130871922): cytohesin [K18441]
- Cyth1 (130876967): cytohesin [K18441]
- Cyth4 (130889034): cytohesin [K18441]
- Actr3 (130874780): actin-related protein 3 [K18584]
- Actr3b (130876305): actin-related protein 3 [K18584]
- Wipf1 (130864750): WAS/WASL-interacting protein [K19475]
- Wipf2 (130877498): WAS/WASL-interacting protein [K19475]
- Wipf3 (130878711): WAS/WASL-interacting protein [K19475]
- Baiap2l1 (130871142): BAI1-associated protein 2-like protein 1 [K20127]
- Tmed10 (130883047): p24 family protein delta-1 [K20352]
- Tmbim6 (130888681): Bax inhibitor 1 [K21889]
- Wasl (130876924): neural Wiskott-Aldrich syndrome protein [K23612]
- Abi1 (130885483): abl interactor 1 [K23649]
